Organism: Clostridium senegalense. Proteins placed by automatic annotation (unreviewed entries).

Sub-pathway: L-homoserine from L-aspartate
Step 1 of 3: aspartate kinase (EC 2.7.2.4). Genes: dapG (G3M99_00500, A0A6M0H156)
  L-aspartate + ATP = 4-phospho-L-aspartate + ADP [RHEA:23776]
Step 2 of 3: aspartate-semialdehyde dehydrogenase (EC 1.2.1.11). Genes: asd (G3M99_16005, A0A6M0H7I2)
  L-aspartate 4-semialdehyde + phosphate + NADP(+) = 4-phospho-L-aspartate + NADPH + H(+) [RHEA:24284]

Pathway: L-methionine biosynthesis via de novo pathway (amino-acid biosynthesis) in Clostridium senegalense.
